A KEGG organism pathway
Organism: Corynebacterium glaucum (Prokaryotes > Bacteria > Actinomycetota > Corynebacterium)
Projected from a reference pathway through KEGG orthologs, so not all of it need apply to this organism.

[Genes]
  ppiA (CGLAU_00130): Peptidyl-prolyl cis-trans isomerase A [K03767; EC 5.2.1.8]

Name of this pathway: Viral life cycle - HIV-1 - Corynebacterium glaucum
KEGG pathway cgv03250
Class: Genetic Information Processing > Information processing in viruses
